MapMan bin: Protein homeostasis > protein quality control > ribosome-associated chaperone activities > NAC chaperone heterodimer
Species: Oryza sativa ssp. indica
Database: MapMan bin assignment (PLAZA 5.0)
Identifier: 19.1.2.1
Parent bin: Protein homeostasis > protein quality control > ribosome-associated chaperone activities
Child terms with annotated genes: Protein homeostasis > protein quality control > ribosome-associated chaperone activities > NAC chaperone heterodimer > subunit alpha (4); Protein homeostasis > protein quality control > ribosome-associated chaperone activities > NAC chaperone heterodimer > subunit beta (2)

Protein homeostasis > protein quality control > ribosome-associated chaperone activities > NAC chaperone heterodimer > subunit alpha (4):
- OsR498G0101828700.01
- OsR498G0102667300.01
- OsR498G0305141300.01
- OsR498G0510704100.01

Protein homeostasis > protein quality control > ribosome-associated chaperone activities > NAC chaperone heterodimer > subunit beta (2):
OsR498G0307374300.01, OsR498G0305101800.01
